A KEGG organism pathway
Organism: Delphinapterus leucas (beluga whale) (Eukaryotes > Animals > Mammals > Artiodactyla)
The steps and any description are KEGG's general ones. This genome's genes are matched to them by orthology.

[Interactions and regulation (reference wiring, genes placed by orthology)]
111171298 [TRAV] binds ZAP70.
ZAP70 activates LAT by phosphorylation.
LAT activates PLCG1.
PRKCQ activates CARD11/CARD14 by phosphorylation.
IL1B activates IL1R1.
IL1R1 activates the complex of IRAK1/IRAK4 + MYD88 + TRAF6.
The complex of IRAK1/IRAK4 + MYD88 + TRAF6 activates the complex of TAB1/TAB2/TAB3 + MAP3K7.
SYK activates BTK by phosphorylation.
The complex of BTK + BLNK activates PLCG2.
PRKCB activates CARD11/CARD14 by phosphorylation.
TNF activates TNFRSF1A.
TNFRSF1A activates the complex of TRAF2/TRAF5 + RIPK1 + TRADD.
The complex of TRAF2/TRAF5 + RIPK1 + TRADD activates the complex of TAB1/TAB2/TAB3 + MAP3K7.
EDA activates EDAR.
EDAR binds EDARADD.
EDARADD binds TRAF6.
TRAF6 activates the complex of TAB1/TAB2/TAB3 + MAP3K7.
EDA activates EDA2R.
EDA2R binds the complex of TRAF3 + TRAF6.
The complex of TRAF3 + TRAF6 activates the complex of TAB1/TAB2/TAB3 + MAP3K7.
BIRC2/BIRC3 ubiquitinates RIPK1.
CYLD inhibits TRAF6.
MAP3K7 activates IKBKB by phosphorylation.
IKBKB phosphorylates NFKBIA.
NFKBIA dissociates from the complex of NFKB1 + RELA.
The complex of NFKB1 + RELA induces expression of BIRC2/BIRC3, XIAP, BCL2L1, BCL2, GADD45G/GADD45B/GADD45A, TRAF1/TRAF2, BCL2A1, NFKB2, CXCL8, IL1B, TNF, TNFAIP3, NFKBIA, PTGS2, 111163732 [CCL4], 111187576 [CXCL1_2_3]/111187591 [CXCL1_2_3]/111187662 [CXCL1_2_3] and VCAM1.
NFKB1 induces expression of CFLAR.
CD14 activates TLR4.
TLR4 activates the complex of TIRAP + MYD88 and the complex of TICAM2 + TICAM1.
The complex of TICAM2 + TICAM1 activates the complex of RIPK1 + TRAF6.
The complex of RIPK1 + TRAF6 activates the complex of TAB1/TAB2/TAB3 + MAP3K7.
The complex of TIRAP + MYD88 activates the complex of IRAK1/IRAK4 + TRAF6.
The complex of IRAK1/IRAK4 + TRAF6 activates the complex of TAB1/TAB2/TAB3 + MAP3K7.
TRAF2/TRAF6 activates the complex of TAB1/TAB2/TAB3 + MAP3K7.
PPP1R13L inhibits RELA.
CD40LG activates CD40.
CD40 binds TRAF6 and the complex of TRAF2 + TRAF3.
The complex of TRAF2 + TRAF3 activates MAP3K14.
MAP3K14 activates CHUK by phosphorylation.
CHUK activates NFKB2 by phosphorylation.
BIRC2/BIRC3 ubiquitinates TRAF3.
CSNK2A2/CSNK2A1/CSNK2B phosphorylates NFKBIA.
NFKBIA dissociates from the complex of NFKB1 + RELA.
The complex of NFKB1 + RELA induces expression of BCL2L1 and BCL2A1.
NFKBIA dissociates from the complex of NFKB1 + RELA.
The complex of NFKB1 + RELA induces expression of PLAU and BCL2L1.
TNFSF11 activates TNFRSF11A.
TNFRSF11A binds the complex of TRAF6 + TRAF2.
The complex of TRAF6 + TRAF2 activates MAP3K14 and the complex of TAB1/TAB2/TAB3 + MAP3K7.
The complex of LTA + LTB activates LTBR.
LTBR binds the complex of TRAF2 + TRAF5 and the complex of TRAF2 + TRAF3.
The complex of TRAF2 + TRAF5 activates MAP3K14.
MAP3K14 activates the complex of TAB1/TAB2/TAB3 + MAP3K7.
The complex of TRAF2 + TRAF3 activates MAP3K14.
TNFSF14 activates LTBR.
TNFSF13B activates TNFRSF13C.
TNFRSF13C binds the complex of TRAF2 + TRAF3.
The complex of TRAF2 + TRAF3 activates MAP3K14 and BTK.
BTK activates the complex of IKBKG + CHUK + IKBKB.
EDA2R binds the complex of TRAF3 + TRAF6.
The complex of TRAF3 + TRAF6 activates MAP3K14.
The complex of RELB + NFKB2 induces expression of CCL19, CCL21, CXCL12, TNFSF13B and ICAM1.

[Genes]
PLCG1 (111184170): 1-phosphatidylinositol 4,5-bisphosphate phosphodiesterase gamma-1 isoform X1 [K01116; EC 3.1.4.11]
PLAU (111183533): urokinase-type plasminogen activator [K01348; EC 3.4.21.73]
BCL2 (111180199): apoptosis regulator Bcl-2 [K02161]
BCL2A1 (111164703): bcl-2-related protein A1 [K02162]
NFKB1 (111179110): nuclear factor NF-kappa-B p105 subunit isoform X1 [K02580]
RIPK1 (111181305): receptor-interacting serine/threonine-protein kinase 1 isoform X1 [K02861; EC 2.7.11.1]
CSNK2A2 (111165308): casein kinase II subunit alpha' [K03097; EC 2.7.11.1]
CSNK2A1 (111184343): casein kinase II subunit alpha [K03097; EC 2.7.11.1]
CSNK2B (111170713): casein kinase II subunit beta isoform X1 [K03115]
TNF (111170657): tumor necrosis factor [K03156]
LTB (111170718): lymphotoxin beta (TNF superfamily, member 3) [K03157]
TNFRSF1A (111176656): tumor necrosis factor receptor superfamily member 1A [K03158]
LTBR (111176661): tumor necrosis factor receptor superfamily member 3 [K03159]
CD40 (111170146): tumor necrosis factor receptor superfamily member 5 isoform X1 [K03160]
CD40LG (111164543): CD40 ligand [K03161]
TRADD (111179654): tumor necrosis factor receptor type 1-associated DEATH domain protein [K03171]
TRAF1 (111177267): TNF receptor-associated factor 1 [K03172]
TRAF2 (111177009): TNF receptor-associated factor 2 [K03173; EC 2.3.2.27]
TRAF3 (111176049): TNF receptor-associated factor 3 isoform X1 [K03174]
TRAF6 (111179772): TNF receptor-associated factor 6 isoform X1 [K03175; EC 2.3.2.27]
IL1R1 (111187389): interleukin-1 receptor type 1 isoform X1 [K04386]
CD14 (111182539): monocyte differentiation antigen CD14 [K04391]
GADD45G (111167640): growth arrest and DNA damage-inducible protein GADD45 gamma [K04402]
GADD45B (111170922): growth arrest and DNA damage-inducible protein GADD45 beta [K04402]
GADD45A (111178438): growth arrest and DNA damage-inducible protein GADD45 alpha [K04402]
TAB1 (111186464): TGF-beta-activated kinase 1 and MAP3K7-binding protein 1 isoform X1 [K04403]
TAB2 (111166813): TGF-beta-activated kinase 1 and MAP3K7-binding protein 2 isoform X1 [K04404]
MAP3K7 (111163761): mitogen-activated protein kinase kinase kinase 7 isoform X1 [K04427; EC 2.7.11.25]
MAP3K14 (111170190): mitogen-activated protein kinase kinase kinase 14 isoform X1 [K04466; EC 2.7.11.25]
CHUK (111172396): inhibitor of nuclear factor kappa-B kinase subunit alpha isoform X1 [K04467; EC 2.7.11.10]
NFKB2 (111172359): nuclear factor NF-kappa-B p100 subunit isoform X1 [K04469]
IL1B (111187492): interleukin-1 beta [K04519]
BCL2L1 (111184326): bcl-2-like protein 1 isoform X1 [K04570]
CFLAR (111171724): CASP8 and FADD-like apoptosis regulator isoform X1 [K04724]
XIAP (111168228): E3 ubiquitin-protein ligase XIAP [K04725; EC 2.3.2.27]
ATM (111168050): serine-protein kinase ATM isoform X1 [K04728; EC 2.7.11.1]
MYD88 (111164350): myeloid differentiation primary response protein MyD88 isoform X1 [K04729]
IRAK1 (111170605): interleukin-1 receptor-associated kinase 1 [K04730; EC 2.7.11.1]
IRAK4 (111174096): interleukin-1 receptor-associated kinase 4 isoform X1 [K04733; EC 2.7.11.1]
NFKBIA (111173225): NF-kappa-B inhibitor alpha [K04734]
RELA (111183745): transcription factor p65 isoform X1 [K04735]
TNFRSF11A (111180204): tumor necrosis factor receptor superfamily member 11A isoform X2 [K05147]
TNFRSF13C (111186425): tumor necrosis factor receptor superfamily member 13C isoform X1 [K05151]
EDAR (111187535): tumor necrosis factor receptor superfamily member EDAR [K05162]
EDA2R (111169703): tumor necrosis factor receptor superfamily member 27 [K05163]
LBP (111184187): lipopolysaccharide-binding protein isoform X1 [K05399]
LY96 (111185560): lymphocyte antigen 96 [K05400]
TIRAP (111165480): toll/interleukin-1 receptor domain-containing adapter protein [K05403]
TICAM2 (111183504): TIR domain-containing adapter molecule 2 [K05409]
LTA (111170658): lymphotoxin-alpha [K05468]
TNFSF11 (111175123): tumor necrosis factor ligand superfamily member 11 [K05473]
TNFSF13B (111176392): tumor necrosis factor ligand superfamily member 13B [K05476]
TNFSF14 (111166075): tumor necrosis factor ligand superfamily member 14 isoform X1 [K05477]
EDA (111167802): ectodysplasin-A [K05480]
111187576: C-X-C motif chemokine 1/2/3 [K05505]
111187591: C-X-C motif chemokine 1/2/3 [K05505]
111187662: C-X-C motif chemokine 1/2/3 [K05505]
CCL19 (111163183): C-C motif chemokine 19 [K05512]
TICAM1 (111165914): TIR domain-containing adapter molecule 1 [K05842]
LYN (111165865): tyrosine-protein kinase Lyn isoform X1 [K05854; EC 2.7.10.2]
SYK (111167662): tyrosine-protein kinase SYK isoform X1 [K05855; EC 2.7.10.2]
LCK (111175513): tyrosine-protein kinase Lck [K05856; EC 2.7.10.2]
PLCG2 (111179463): 1-phosphatidylinositol 4,5-bisphosphate phosphodiesterase gamma-2 [K05859; EC 3.1.4.11]
ICAM1 (111166053): intercellular adhesion molecule 1 [K06490]
VCAM1 (111180113): vascular cell adhesion protein 1 [K06527]
IKBKB (111173552): inhibitor of nuclear factor kappa-B kinase subunit beta isoform X1 [K07209; EC 2.7.11.10]
IKBKG (111170969): NF-kappa-B essential modulator isoform X1 [K07210]
ZAP70 (111187417): tyrosine-protein kinase ZAP-70 [K07360; EC 2.7.10.2]
LAT (111182203): linker for activation of T-cells family member 1 isoform X1 [K07362]
CARD11 (111169343): caspase recruitment domain-containing protein 11 isoform X1 [K07367]
BCL10 (111178366): B-cell lymphoma/leukemia 10 [K07368]
MALT1 (111180226): mucosa-associated lymphoid tissue lymphoma translocation protein 1 isoform X1 [K07369; EC 3.4.22.-]
BTK (111178233): tyrosine-protein kinase BTK isoform X1 [K07370; EC 2.7.10.2]
BLNK (111172455): B-cell linker protein isoform X1 [K07371]
CYLD (111164987): ubiquitin carboxyl-terminal hydrolase CYLD isoform X1 [K08601; EC 3.4.19.12]
RELB (111180518): transcription factor RelB [K09253]
TRAF5 (111184706): TNF receptor-associated factor 5 isoform X1 [K09849]
CXCL8 (111187634): interleukin-8 isoform X1 [K10030]
CXCL12 (111172563): stromal cell-derived factor 1 isoform X1 [K10031]
PIDD1 (111170295): p53-induced death domain-containing protein 1 isoform X1 [K10130]
TLR4 (111177277): toll-like receptor 4 isoform X1 [K10160]
UBE2I (111185135): ubiquitin-conjugating enzyme E2 I [K10577]
TRIM25 (111163657): E3 ubiquitin/ISG15 ligase TRIM25 isoform X1 [K10652; EC 2.3.2.27]
111171298: T cell receptor alpha chain V region [K10784]
TNFAIP3 (111166213): tumor necrosis factor alpha-induced protein 3 [K11859; EC 3.4.19.12]
PTGS2 (111184673): prostaglandin G/H synthase 2 [K11987; EC 1.14.99.1]
TAB3 (111168401): TGF-beta-activated kinase 1 and MAP3K7-binding protein 3 [K12793]
111163732: C-C motif chemokine 4 [K12964]
BIRC2 (111168369): baculoviral IAP repeat-containing protein 2 [K16060]
BIRC3 (111168370): baculoviral IAP repeat-containing protein 3 isoform X1 [K16060]
CCL21 (111163185): C-C motif chemokine 21 [K16062]
PIAS4 (111166027): E3 SUMO-protein ligase PIAS4 isoform X1 [K16065; EC 2.3.2.27]
ERC1 (111176603): ELKS/Rab6-interacting/CAST family member 1 isoform X1 [K16072]
PRKCQ (111177982): protein kinase C theta type isoform X1 [K18052; EC 2.7.11.13]
PRKCB (111182232): protein kinase C beta type isoform X1 [K19662; EC 2.7.11.13]
CARD14 (111182730): caspase recruitment domain-containing protein 14 [K20913]
EDARADD (111163957): ectodysplasin-A receptor-associated adapter protein [K23324]
PARP1 (111177530): poly [ADP-ribose] polymerase 1 isoform X2 [K24070; EC 2.4.2.30]
PPP1R13L (111180741): relA-associated inhibitor [K27356]

Name of this pathway: NF-kappa B signaling pathway - Delphinapterus leucas (beluga whale)
KEGG pathway dle04064
Class: Environmental Information Processing > Signal transduction

Nuclear factor-kappa B (NF-kappa B) is the generic name of a family of transcription factors that function as dimers and regulate genes involved in immunity, inflammation and cell survival. There are several pathways leading to NF-kappa B-activation. The canonical pathway is induced by tumour necrosis factor-alpha (TNF-alpha), interleukin-1 (IL-1) or byproducts of bacterial and viral infections. This pathway relies on IKK- mediated IkappaB-alpha phosphorylation on Ser32 and 36, leading to its degradation, which allows the p50/p65 NF-kappa B dimer to enter the nucleus and activate gene transcription. Atypical pathways are IKK-independent and rely on phosphorylation of IkappaB-alpha on Tyr42 or on Ser residues in IkappaB-alpha PEST domain. The non-canonical pathway is triggered by particular members of the TNFR superfamily, such as lymphotoxin-beta (LT-beta) or BAFF. It involves NIK and IKK-alpha-mediated p100 phosphorylation and processing to p52, resulting in nuclear translocation of p52/RelB heterodimers.
